Butanoate metabolism - Sphingobium sp. TKS
KEGG pathway spht00650
Organism: Sphingobium sp. TKS (Prokaryotes > Bacteria > Alphaproteobacteria > Sphingobium)
Projected from a reference pathway through KEGG orthologs, so not all of it need apply to this organism.
Class: Metabolism > Carbohydrate metabolism

Ketone body biosynthesis, acetyl-CoA => acetoacetate/3-hydroxybutyrate/acetone (module M00088, partly present)
1) Acetyl-CoA <=> Acetoacetyl-CoA. 2 Acetyl-CoA <=> CoA + Acetoacetyl-CoA (R00238, EC 2.3.1.9). Catalysed by acetyl-CoA C-acetyltransferase: K426_00810, K426_03390, K426_08965, K426_10315, K426_13230, K426_13815, K426_14160, K426_16170, K426_22604, K426_23004, K426_23099, K426_23459, K426_23554, K426_23909, K426_28095, K426_28415.
2) Acetoacetyl-CoA + Acetyl-CoA => (S)-3-Hydroxy-3-methylglutaryl-CoA. Reaction R01978. No gene is listed for this step.
3) (S)-3-Hydroxy-3-methylglutaryl-CoA => Acetoacetate + Acetyl-CoA. (S)-3-Hydroxy-3-methylglutaryl-CoA <=> Acetyl-CoA + Acetoacetate (R01360, EC 4.1.3.4). Catalysed by hydroxymethylglutaryl-CoA lyase: K426_17095, K426_28445.
4) Acetoacetate <=> (R)-3-Hydroxybutanoate. (R)-3-Hydroxybutanoate + NAD+ <=> Acetoacetate + NADH + H+ (R01361, EC 1.1.1.30). Catalysed by 3-hydroxybutyrate dehydrogenase: K426_15340.
5) From the product of step 3: Acetoacetate => Acetone. Reaction R01366. No gene is listed for this step.

Further reactions
Succinate semialdehyde => Succinate. Succinate semialdehyde + NAD+ + H2O <=> Succinate + NADH + H+ (R00713, EC 1.2.1.16). Catalysed by succinate-semialdehyde dehydrogenase / glutarate-semialdehyde dehydrogenase: K426_14670.
Succinate semialdehyde => Succinate. Succinate semialdehyde + NADP+ + H2O <=> Succinate + NADPH + H+ (R00714, EC 1.2.1.16, 1.2.1.79). Catalysed by succinate-semialdehyde dehydrogenase / glutarate-semialdehyde dehydrogenase: K426_14670.
Acetoacetate <=> Acetoacetyl-CoA. Succinyl-CoA + Acetoacetate <=> Succinate + Acetoacetyl-CoA (R00410, EC 2.8.3.5). Catalysed by 3-oxoacid CoA-transferase subunit A: K426_00825, K426_08970, K426_25164, K426_28335; 3-oxoacid CoA-transferase subunit B: K426_00830, K426_08975, K426_25169, K426_28340.
Propan-2-ol <=> Acetone. Propan-2-ol + NAD+ <=> Acetone + NADH + H+ (R10703, EC 1.1.1.-). Catalysed by alcohol dehydrogenase: K426_09940, K426_19195, K426_26815.
Succinate <=> Fumarate. Quinone + Succinate <=> Hydroquinone + Fumarate (R02164, EC 1.3.5.1). Catalysed by succinate dehydrogenase flavoprotein subunit: sdhA (K426_06545); succinate dehydrogenase iron-sulfur subunit: sdhB (K426_14895); succinate dehydrogenase cytochrome b subunit: K426_06535; succinate dehydrogenase membrane anchor subunit: K426_06540.
(R)-Malate <=> Pyruvate. (R)-Malate + NAD+ <=> Pyruvate + CO2 + NADH + H+ (R00215, EC 1.1.1.83). Catalysed by tartrate dehydrogenase/decarboxylase / D-malate dehydrogenase: K426_14675.
Pyruvate => (S)-2-Acetolactate. (S)-2-Acetolactate + CO2 <=> 2 Pyruvate (R00226, EC 2.2.1.6). Catalysed by acetolactate synthase I/II/III large subunit: K426_12040; acetolactate synthase I/III small subunit: ilvH (K426_12030).
Butanal => Butanoyl-CoA. Butanal + CoA + NAD+ <=> Butanoyl-CoA + NADH + H+ (R01172, EC 1.2.1.10). Catalysed by acetaldehyde dehydrogenase: K426_04855, K426_12670, K426_22934.
Crotonoyl-CoA <=> (S)-3-Hydroxybutanoyl-CoA. (S)-3-Hydroxybutanoyl-CoA <=> Crotonoyl-CoA + H2O (R03026, EC 4.2.1.17). Catalysed by enoyl-CoA hydratase: K426_14135; 3-hydroxyacyl-CoA dehydrogenase / enoyl-CoA hydratase / 3-hydroxybutyryl-CoA epimerase: K426_14165, K426_23904.
(S)-3-Hydroxybutanoyl-CoA <=> Acetoacetyl-CoA. (S)-3-Hydroxybutanoyl-CoA + NAD+ <=> Acetoacetyl-CoA + NADH + H+ (R01975, EC 1.1.1.35). Catalysed by 3-hydroxyacyl-CoA dehydrogenase / enoyl-CoA hydratase / 3-hydroxybutyryl-CoA epimerase: K426_14165, K426_23904; 3-hydroxyacyl-CoA dehydrogenase: K426_00820, K426_12215, K426_23104, K426_25019.
(S)-3-Hydroxybutanoyl-CoA <=> Acetoacetyl-CoA. (S)-3-Hydroxybutanoyl-CoA + NADP+ <=> Acetoacetyl-CoA + NADPH + H+ (R01976, EC 1.1.1.157). Catalysed by 3-hydroxybutyryl-CoA dehydrogenase: K426_01075.
(S)-3-Hydroxybutanoyl-CoA <=> (R)-3-Hydroxybutanoyl-CoA (R03276, EC 5.1.2.3). Catalysed by 3-hydroxyacyl-CoA dehydrogenase / enoyl-CoA hydratase / 3-hydroxybutyryl-CoA epimerase: K426_14165, K426_23904.
(R)-3-Hydroxybutanoyl-CoA <=> Acetoacetyl-CoA. (R)-3-Hydroxybutanoyl-CoA + NADP+ <=> Acetoacetyl-CoA + NADPH + H+ (R01977, EC 1.1.1.36). Catalysed by acetoacetyl-CoA reductase: K426_10310, K426_10325, K426_17530.
(R)-3-Hydroxybutanoyl-CoA <=> Poly-beta-hydroxybutyrate. n (R)-3-Hydroxybutanoyl-CoA <=> Poly-beta-hydroxybutyrate + n CoA (R04254, EC 2.3.1.304). Catalysed by poly[(R)-3-hydroxyalkanoate] polymerase subunit PhaC: K426_09975, K426_10265, K426_13225, K426_18025, K426_19280.
Poly-beta-hydroxybutyrate <=> (R)-3-((R)-3-Hydroxybutanoyloxy)butanoate. Poly-beta-hydroxybutyrate + H2O <=> Poly[(R)-3-hydroxybutanoate]x + (R)-3-((R)-3-Hydroxybutanoyloxy)butanoate (R05118, EC 3.1.1.75). Catalysed by poly(3-hydroxybutyrate) depolymerase: K426_14525.
Succinyl-CoA <=> Succinate. Succinyl-CoA + Acetate <=> Acetyl-CoA + Succinate (R10343, EC 2.8.3.18). Catalysed by succinyl-CoA:acetate CoA-transferase: K426_02565, K426_09960.
